Organism: Quercus lobata
Source: MapMan bin assignment (PLAZA 5.0)

Outer ring (11):
HOS1, LOC115955464, LOC115971777, LOC115977298, QL05p003662, QL05p034606, QL05p034855, QL07p014493, QL07p014498, QL10p065261, SAR3

Inner ring (5):
QL02p088328, CPR5, NUP155, QL93p0275_0011, QL11p047649

Linker subcomplex (2):
QL08p063092, LOC115952892

Transmembrane ring (1):
QL05p054675

Basket (5):
- QL04p049165
- QL05p024997
- QL04p048819
- QL05p024883
- QL04p095880

Central subcomplex (8):
- LOC115975143 (nuclear pore complex protein NUP98A)
- LOC115978777 (nuclear pore complex protein)
- LOC115992188 (mitotic phosphoprotein N' end (MPPN) family protein)
- LOC115994847 (hydroxyproline-rich glycoprotein family protein)
- QL04p035021
- QL04p035108
- QL04p035237
- QL05p084337

Cytoplasmic filaments (5):
- QL01p007909
- QL01p007875
- LOC115976917 (nuclear pore complex protein NUP214-like)
- QL01p007891
- LOC115967433 (Zinc finger C-x8-C-x5-C-x3-H type family protein)

MapMan bin: Protein translocation > nucleus > nucleocytoplasmic transport > nuclear pore complex (NPC)
Identifier: 23.5.1.1
Parent bin: Protein translocation > nucleus > nucleocytoplasmic transport
Child terms with annotated genes: Protein translocation > nucleus > nucleocytoplasmic transport > nuclear pore complex (NPC) > outer ring (11); Protein translocation > nucleus > nucleocytoplasmic transport > nuclear pore complex (NPC) > inner ring (5); Protein translocation > nucleus > nucleocytoplasmic transport > nuclear pore complex (NPC) > linker subcomplex (2); Protein translocation > nucleus > nucleocytoplasmic transport > nuclear pore complex (NPC) > transmembrane ring (1); Protein translocation > nucleus > nucleocytoplasmic transport > nuclear pore complex (NPC) > nuclear basket (5); Protein translocation > nucleus > nucleocytoplasmic transport > nuclear pore complex (NPC) > central subcomplex (8); Protein translocation > nucleus > nucleocytoplasmic transport > nuclear pore complex (NPC) > cytoplasmic filaments (5)
